Organism: Bradyrhizobium retamae. Proteins placed by automatic annotation (unreviewed entries).

Member: anhydro-N-acetylmuramic acid kinase (EC 2.7.1.170). Genes: anmK (CQ13_27720, A0A0R3MTQ4)
  1,6-anhydro-N-acetyl-beta-muramate + ATP + H2O = N-acetyl-D-muramate 6-phosphate + ADP + H(+) [RHEA:24952]

Pathway: peptidoglycan recycling (cell wall biogenesis) in Bradyrhizobium retamae.
